Glutathione metabolism in Nitrospirillum iridis

Class: Sulfur metabolism. Proteins placed by automatic annotation (unreviewed entries).

Member: glutathione gamma-glutamate hydrolase (EC 3.4.19.13); gamma-glutamyltransferase (EC 2.3.2.2). Genes: FHS74_000415 (A0A7X0EAT1)
  glutathione + H2O = L-cysteinylglycine + L-glutamate [RHEA:28807]
  an N-terminal (5-L-glutamyl)-[peptide] + an alpha-amino acid = 5-L-glutamyl amino acid + an N-terminal L-alpha-aminoacyl-[peptide] [RHEA:23904]
  an S-substituted glutathione + H2O = an S-substituted L-cysteinylglycine + L-glutamate [RHEA:59468]
Member: glutathione gamma-glutamate hydrolase (EC 3.4.19.13); gamma-glutamyltransferase (EC 2.3.2.2). Genes: FHS74_000444 (A0A7X0AV85)
  an S-substituted glutathione + H2O = an S-substituted L-cysteinylglycine + L-glutamate [RHEA:59468]
  glutathione + H2O = L-cysteinylglycine + L-glutamate [RHEA:28807]
  an N-terminal (5-L-glutamyl)-[peptide] + an alpha-amino acid = 5-L-glutamyl amino acid + an N-terminal L-alpha-aminoacyl-[peptide] [RHEA:23904]
